# Fanconi anemia pathway - Odocoileus virginianus (white-tailed deer)
KEGG pathway ovr03460
Organism: Odocoileus virginianus (white-tailed deer) (Eukaryotes > Animals > Mammals > Artiodactyla)
Derived from the reference map by orthology, which does not show that the pathway is active here.
Class: Genetic Information Processing > Replication and repair

Interactions and regulation (reference wiring, genes placed by orthology)
- The complex of ATRIP + ATR phosphorylates FANCM, FANCG and FANCI.
- FANCM binds FAAP24 and CENPS/CENPX.
- FAAP24 binds TELO2.
- TELO2 activates ATR.
- ATR phosphorylates BRCA1.
- WDR48 inhibits FANCL.
- The complex of FANCM + FANCG + FANCL + FAAP100 + CENPS/CENPX + FANCC + FAAP24 + HES1 + FANCE + FANCF ubiquitinates FANCI and FANCD2.
- FANCD2 activates BRCA2 and FAN1.
- BRCA2 activates RAD51.
- FAN1 activates the complex of MLH1 + PMS2.
- The complex of BLM + RMI1 + RMI2 + TOP3B/TOP3A binds FANCM and RPA1 group (RPA1, RPA2, RPA3, RPA4).
- BRIP1 binds the complex of PALB2 + BRCA2.
- BRIP1 activates the complex of MLH1 + PMS2.
- The complex of PALB2 + BRCA2 activates RAD51C.

Genes
- REV3L (110135374): DNA polymerase zeta [K02350; EC 2.7.7.7]
- TOP3B (110147722): DNA topoisomerase III [K03165; EC 5.6.2.1]
- TOP3A (110150983): DNA topoisomerase III [K03165; EC 5.6.2.1]
- POLH (110150966): DNA polymerase eta [K03509; EC 2.7.7.7]
- POLI (110138567): DNA polymerase iota [K03510; EC 2.7.7.7]
- POLK (110129507): DNA polymerase kappa [K03511; EC 2.7.7.7]
- REV1 (110144222): DNA repair protein REV1 [K03515; EC 2.7.7.-]
- RAD51 (110127374): DNA repair protein RAD51 [K04482]
- HES1 (110130000): hairy and enhancer of split 1 [K06054]
- ATR (110133321): serine/threonine-protein kinase ATR [K06640; EC 2.7.11.1]
- RPA1 (110147971): replication factor A1 [K07466]
- MLH1 (110142765): DNA mismatch repair protein MLH1 [K08734]
- BRCA2 (110125942): breast cancer 2 susceptibility protein [K08775]
- MUS81 (110145939): crossover junction endonuclease MUS81 [K08991; EC 3.1.22.-]
- SLX4 (110151871): structure-specific endonuclease subunit SLX4 (BTB/POZ domain-containing protein 12) [K10484]
- BRCA1 (110132914): breast cancer type 1 susceptibility protein [K10605; EC 2.3.2.27]
- FANCL (110147522): E3 ubiquitin-protein ligase FANCL [K10606; EC 2.3.2.27]
- RPA2 (110147568): replication factor A2 [K10739]
- RPA3 (110140513): replication factor A3 [K10740]
- RPA4 (110134732): replication factor A4 [K10741]
- ERCC4 (110123967): DNA excision repair protein ERCC-4 [K10848; EC 3.1.-.-]
- ERCC1 (110139937): DNA excision repair protein ERCC-1 [K10849]
- PMS2 (110141626): DNA mismatch repair protein PMS2 [K10858]
- RAD51C (110147289): RAD51-like protein 2 [K10870]
- FANCC (110142057): fanconi anemia group C protein [K10890]
- FANCD2 (110133515): fanconi anemia group D2 protein [K10891]
- FANCE (110133174): fanconi anemia group E protein [K10892]
- FANCF (110130541): fanconi anemia group F protein [K10893]
- FANCG (110129203): fanconi anemia group G protein [K10894]
- FANCI (110147700): fanconi anemia group I protein [K10895]
- FANCM (110129819): fanconi anemia group M protein [K10896]
- PALB2 (110125188): partner and localizer of BRCA2 [K10897]
- FAAP24 (110140656): fanconi anemia-associated protein [K10898]
- BLM (110145460): bloom syndrome protein [K10901; EC 5.6.2.4]
- ATRIP (110152323): ATR interacting protein [K10905]
- RMI1 (110141794): RecQ-mediated genome instability protein 1 [K10990]
- FAAP100 (110146035): fanconi anemia core complex 100 kDa subunit [K10993]
- TELO2 (110132836): telomere length regulation protein [K11137]
- CENPS (110135196): centromere protein S [K11511]
- SLX1A (110131771): structure-specific endonuclease subunit SLX1 [K15078; EC 3.6.1.-]
- CENPX (110145705): centromere protein X [K15360]
- WDR48 (110141011): WD repeat-containing protein 48 [K15361]
- BRIP1 (110142745): fanconi anemia group J protein [K15362; EC 5.6.2.3]
- FAN1 (110124718): fanconi-associated nuclease 1 [K15363; EC 3.1.21.-, 3.1.4.1]
- RMI2 (110129289): RecQ-mediated genome instability protein 2 [K15365]
- POLN (110151542): DNA polymerase nu [K16618; EC 2.7.7.7]
